Alternate Carbon Metabolism in Neptunomonas antarctica S3 22
Subsystem of EMBL GEMs Neptunomonas antarctica S3 22, a genome-scale metabolic model of Neptunomonas antarctica S3 22. It holds 69 reactions and 71 genes.
The model file names no subsystems; reactions are grouped by the subsystem or pathway that their identifiers have in BiGG, VMH, KEGG or MetaCyc, so a group may be only a fragment of its pathway.

reaction | equation | compartment | EC | gene rule | PMID
2HH24DDH1: 2hh24dd hydratase | H2O + 2-Hydroxyhepta-2-4-dienedioate -> 2,4-Dihydroxyhept-2-enedioate | cytosol | - | WP_054340627.1 | -
DHEDAA: 2,4-dihydroxyhept-2-ene-1,7-dioic acid aldolase | 2,4-Dihydroxyhept-2-enedioate -> Pyruvate + Succinic semialdehyde | cytosol | 4.1.2.52 | WP_054340628.1 | -
MCITL2: Methylisocitrate lyase | Methylisocitrate <-> Pyruvate + Succinate | cytosol | 4.1.3.30 | WP_054340680.1 or WP_054342413.1 | -
OCOAT2r: 3-oxoacid CoA-transferase (Succinyl-CoA: 3-methylbutanoate) | Succinyl-CoA + 3-Methylbutanoic acid <-> Succinate + Isovaleryl-CoA | cytosol | - | - | -
VOR1b: 4-methyl-2-oxopentaoate dehydrogenase (ferredoxin) | 4-Methyl-2-oxopentanoate + CoA + Ferredoxin (oxidized form 4:2) <-> CO2 + H+ + Isovaleryl-CoA + Ferredoxin (reduced form 4:2) | cytosol | - | - | -
A5PISO: Arabinose-5-phosphate isomerase | D-Ribulose 5-phosphate <-> D-Arabinose 5-phosphate | cytosol | 5.3.1.13 | WP_054343629.1 | -
ACM6PH: N-acetylmuramate 6-phosphate hydrolase | N-acetylmuramate 6-phosphate + H2O -> N-Acetyl-D-glucosamine 6-phosphate + D-Lactate | cytosol | 4.2.1.126 | - | -
ALCD1: Alcohol dehydrogenase (methanol) | Methanol + NAD+ <-> Formaldehyde + H+ + NADH | cytosol | 1.1.1.244 | WP_054339807.1 | -
ALCD19: Alcohol dehydrogenase (glycerol) | D-Glyceraldehyde + H+ + NADH <-> Glycerol + NAD+ | cytosol | 1.1.1.72 | WP_054341788.1 or WP_054343403.1 | -
GLYK: Glycerol kinase | ATP + Glycerol -> ADP + Glycerol 3-phosphate + H+ | cytosol | 2.7.1.30 | WP_054341760.1 | -
G3PD2: Glycerol-3-phosphate dehydrogenase (NADP) | Glycerol 3-phosphate + NADP+ <-> Dihydroxyacetone phosphate + H+ + NADPH | cytosol | 1.1.1.94 | WP_054342378.1 | -
ALKP: Alkaline phosphatase | Dihydroxyacetone phosphate + H2O -> Dihydroxyacetone + Phosphate | cytosol | 3.1.3.2 | WP_054343386.1 | -
DHAPT: Dihydroxyacetone phosphotransferase | Dihydroxyacetone + Phosphoenolpyruvate -> Dihydroxyacetone phosphate + Pyruvate | cytosol | 2.7.1.121 | - | -
TGBPA: Tagatose-bisphosphate aldolase | D-Tagatose 1,6-biphosphate <-> Dihydroxyacetone phosphate + Glyceraldehyde 3-phosphate | cytosol | 4.1.2.40 | - | -
ALCD4: Alcohol dehydrogenase (butanol) | NAD+ + Butanol <-> Butanal + H+ + NADH | cytosol | 1.1.1, 1.1.1.- | WP_054339807.1 or WP_054341788.1 | -
ALDD3y: Aldehyde dehydrogenase (propanal, NADP) | H2O + NADP+ + Propanal -> 2 H+ + NADPH + Propionate (n-C3:0) | cytosol | - | WP_054343230.1 | -
ACCOAL: Acetate-CoA ligase (ADP-forming) | ATP + CoA + Propionate (n-C3:0) -> ADP + Phosphate + Propanoyl-CoA | cytosol | 6.2.1.13 | WP_054343060.1 | -
MCITS: 2-methylcitrate synthase | H2O + Oxaloacetate + Propanoyl-CoA -> 2-Methylcitrate + CoA + H+ | cytosol | 2.3.3.5 | WP_054342412.1 | -
MCITD: 2-methylcitrate dehydratase | 2-Methylcitrate -> Cis-2-Methylaconitate + H2O | cytosol | 4.2.1.79 | WP_054341278.1 | -
MICITDr: 2-methylisocitrate dehydratase | Cis-2-Methylaconitate + H2O <-> Methylisocitrate | cytosol | 4.2.1.99 | WP_054341280.1 or WP_054342208.1 or WP_054342411.1 | -
ARABDI: L-fucose isomerase | D Arabinose <-> D-Ribulose | cytosol | 5.3.1.3 | WP_054342967.1 | -
ARGDr: Arginine deiminase | L-Arginine + H2O -> L-Citrulline + Ammonium | cytosol | 3.5.3.6 | WP_054342239.1 | -
CDGUNPD: 3,5-cyclic-nucleotide phosphodiesterase | H2O + Cyclic diguanosine monophosphate -> H+ + 5-Phosphoguanylyl(3->5)guanosine | cytosol | - | WP_054339762.1 or WP_054340133.1 or WP_054340542.1 or WP_054341347.1 or WP_054341686.1 or WP_054341745.1 or WP_054341950.1 or WP_054342291.1 or WP_054342536.1 or WP_054342849.1 or WP_082400202.1 | -
CYTDH: Cytidine hydrolase | Cytidine + H2O -> Cytosine + D-Ribose | cytosol | 3.2.2.8 | - | -
RBK: Ribokinase | ATP + D-Ribose -> ADP + H+ + Alpha-D-Ribose 5-phosphate | cytosol | 2.7.1.15 | - | -
FRUK: Fructose-1-phosphate kinase | ATP + D-Fructose 1-phosphate -> ADP + D-Fructose 1,6-bisphosphate + H+ | cytosol | 2.7.1.56 | - | -
GLTPD: Galactitol-1-phosphate dehydrogenase | Galactitol 1-phosphate + NAD+ <-> H+ + NADH + D-Tagatose 6-phosphate | cytosol | 1.1.1.251, 1.1.1. | - | -
PFK_2: Phosphofructokinase | ATP + D-Tagatose 6-phosphate -> ADP + H+ + D-Tagatose 1,6-biphosphate | cytosol | 2.7.1.56 | WP_054341894.1 | -
GUI1: Glucuronate isomerase (D-glucuronate) | D-Glucuronate <-> D-Fructuronate | cytosol | 5.3.1.12 | - | -
MANAO: Mannonate oxidoreductase | D-Mannonate + NAD+ <-> D-Fructuronate + H+ + NADH | cytosol | 1.1.1.57 | WP_054342061.1 | -
HEX7: Hexokinase (D-fructose:ATP) | ATP + D-Fructose -> ADP + D-Fructose 6-phosphate + H+ | cytosol | 2.7.1.4 | WP_054342057.1 | -
HPYRRx: Hydroxypyruvate reductase (NADH) | H+ + Hydroxypyruvate + NADH -> (R)-Glycerate + NAD+ | cytosol | 1.1.1.81 | WP_054340884.1 or WP_054340974.1 or WP_054342009.1 | -
TRSARr: Tartronate semialdehyde reductase | 2-Hydroxy-3-oxopropanoate + H+ + NADH <-> (R)-Glycerate + NAD+ | cytosol | 1.1.1.60 | WP_054342248.1 | -
HPYRRy: Hydroxypyruvate reductase (NADPH) | H+ + Hydroxypyruvate + NADPH -> (R)-Glycerate + NADP+ | cytosol | 1.1.1.81 | WP_054340974.1 or WP_054342009.1 | -
INOSR: Ketoinositol reductase | Myo-Inositol + NADP+ <-> H+ + NADPH + 2-Inosose | cytosol | - | - | -
LCADi: Lactaldehyde dehydrogenase | H2O + L-Lactaldehyde + NAD+ -> 2 H+ + L-Lactate + NADH | cytosol | 1.2.1.22 | WP_054342101.1 or WP_054342996.1 | -
LCARS: Lacaldehyde reductase (S-propane-1,2-diol forming) | H+ + L-Lactaldehyde + NADH <-> (S)-Propane-1,2-diol + NAD+ | cytosol | 1.1.1.77 | WP_054340031.1 | -
MNNH: D-mannonate hydrolyase | D-Mannonate -> 2-Dehydro-3-deoxy-D-gluconate + H2O | cytosol | 4.2.1.8 | - | -
DDGLK: 2-dehydro-3-deoxygluconokinase | 2-Dehydro-3-deoxy-D-gluconate + ATP -> 2-Dehydro-3-deoxy-D-gluconate 6-phosphate + ADP + H+ | cytosol | 2.7.1.45 | - | -
OP4ENH: 2-oxopent-4-enoate hydratase | H2O + 2-Oxopent-4-enoate -> 4-Hydroxy-2-oxopentanoate | cytosol | 4.2.1.80 | WP_054340627.1 | -
HOPNTAL: 4-hydroxy-2-oxopentanoate aldolase | 4-Hydroxy-2-oxopentanoate -> Acetaldehyde + Pyruvate | cytosol | 4.1.3.39 | WP_054343302.1 | -
ALDD2x: Aldehyde dehydrogenase (acetaldehyde, NAD) | Acetaldehyde + H2O + NAD+ -> Acetate + 2 H+ + NADH | cytosol | 1.2.1.5 | WP_054342930.1 or WP_054342996.1 or WP_054343230.1 | -
ALDD2y: Aldehyde dehydrogenase (acetaldehyde, NADP) | Acetaldehyde + H2O + NADP+ -> Acetate + 2 H+ + NADPH | cytosol | 1.2.1.5 | WP_054343230.1 | -
PACCOAL: Phenylacetate-CoA ligase | ATP + CoA + Phenylacetic acid -> AMP + Phenylacetyl-CoA + Diphosphate | cytosol | 6.2.1.30 | WP_054341004.1 | -
PACCOAE: Ring 1,2-phenylacetyl-CoA epoxidase (NADPH) | H+ + NADPH + O2 + Phenylacetyl-CoA -> H2O + NADP+ + Ring 1,2-epoxyphenylacetyl-CoA | cytosol | - | WP_028469980.1 and WP_054339609.1 and WP_054339956.1 and WP_054339957.1 and WP_076496097.1 | -
REPHACCOAI: Ring 1,2-epoxyphenylacetyl-CoA isomerase (oxepin-CoA forming) | Ring 1,2-epoxyphenylacetyl-CoA <-> 2-oxepin-2(3H)-ylideneacetyl-CoA | cytosol | - | WP_054341000.1 or WP_054341138.1 | -
OXCOAHDH: Oxepin-CoA hydrolase/ 3-oxo-5,6-dehydrosuberyl-CoA semialdehyde dehydrogenase (NADP+) | 2-oxepin-2(3H)-ylideneacetyl-CoA + 2 H2O + NADP+ -> 3-oxo-5,6-dehydrosuberyl-CoA + 2 H+ + NADPH | cytosol | - | WP_054340514.1 | -
OXDHCOAT: 3-oxo-5,6-dehydrosuberyl-CoA thiolase | 3-oxo-5,6-dehydrosuberyl-CoA + CoA -> 2,3-dehydroadipyl-CoA + Acetyl-CoA | cytosol | 2.3.1.223 | (WP_054341000.1 and WP_054341003.1) or (WP_054341003.1 and WP_054341138.1) | -
DHACOAH: 2,3-dehydroadipyl-CoA hydratase | 2,3-dehydroadipyl-CoA + H2O <-> (3S)-3-Hydroxyadipyl-CoA | cytosol | 4.2.1.17 | WP_054341025.1 | -
HADPCOADH3: 3-hydroxyadipyl-CoA dehydrogenase (NAD+) | (3S)-3-Hydroxyadipyl-CoA + NAD+ <-> H+ + NADH + 3-Oxoadipyl-CoA | cytosol | 1.1.1.35 | - | -
BUTCT: Acetyl-CoA:butyrate-CoA transferase | Acetyl-CoA + Butyrate (n-C4:0) -> Acetate + Butanoyl-CoA | cytosol | 2.8.3.8 | WP_054340320.1 and WP_054341036.1 | -
HXCT: Acetyl-CoA:hexanoate-CoA transferase | Acetyl-CoA + Hexanoate (n-C6:0) -> Acetate + Hexanoyl-CoA (n-C6:0CoA) | cytosol | 2.8.3.8 | WP_054340320.1 and WP_054341036.1 | -
PGLYCP: Phosphoglycolate phosphatase | 2-Phosphoglycolate + H2O -> Glycolate + Phosphate | cytosol | 3.1.3.18 | WP_054342273.1 or WP_054343135.1 or WP_054343249.1 | -
GLYCTO2: Glycolate oxidase | Glycolate + Ubiquinone-8 -> Glyoxylate + Ubiquinol-8 | cytosol | - | (WP_054340949.1 and WP_054340950.1) or (WP_054340949.1 and WP_054340950.1 and WP_054343395.1) | -
GLYCTO3: Glycolate oxidase | Glycolate + Menaquinone 8 -> Glyoxylate + Menaquinol 8 | cytosol | - | (WP_054340949.1 and WP_054340950.1) or (WP_054340949.1 and WP_054340950.1 and WP_054343395.1) | -
GLYCTO4: Glycolate oxidase | 2-Demethylmenaquinone 8 + Glycolate -> 2-Demethylmenaquinol 8 + Glyoxylate | cytosol | - | (WP_054340949.1 and WP_054340950.1) or (WP_054340949.1 and WP_054340950.1 and WP_054343395.1) | -
PMANM: Phosphomannomutase | D-Mannose 1-phosphate <-> D-Mannose 6-phosphate | cytosol | 5.4.2.8 | WP_054341915.1 | -
R1PK: Ribose 1-phosphokinase | ATP + Alpha-D-Ribose 1-phosphate -> ADP + H+ + D-Ribose 1,5-bisphosphate | cytosol | - | - | -
R15BPK: Ribose-1,5-bisphosphokinase | ATP + D-Ribose 1,5-bisphosphate -> ADP + 5-Phospho-alpha-D-ribose 1-diphosphate | cytosol | 2.7.4.23 | WP_054340871.1 | -
UDPG4E: UDPglucose 4-epimerase | UDPglucose <-> UDPgalactose | cytosol | 5.1.3.2 | WP_054340039.1 or WP_054343114.1 or WP_054343343.1 | -
XYLI1: Xylose isomerase | D-Xylose <-> D-Xylulose | cytosol | 5.3.1.5 | - | -
XYLK: Xylulokinase | ATP + D-Xylulose -> ADP + H+ + D-Xylulose 5-phosphate | cytosol | 2.7.1.17 | WP_054340523.1 | -
RBP4E: L-ribulose-phosphate 4-epimerase | L-Ribulose 5-phosphate <-> D-Xylulose 5-phosphate | cytosol | 5.1.3.4 | WP_054342005.1 | -
XYLK2: L-xylulokinase | ATP + L-Xylulose -> ADP + H+ + L-Xylulose 5-phosphate | cytosol | 2.7.1.53 | - | -
X5PL3E: L-xylulose 5-phosphate 3-epimerase | L-Xylulose 5-phosphate -> L-Ribulose 5-phosphate | cytosol | 5.1.3.22 | - | -
GGGABADr: Gamma-glutamyl-gamma aminobutyric acid dehydrogenase | Gamma-glutamyl-gamma-butyraldehyde + H2O + NADP+ <-> Gamma-glutamyl-gamma aminobutyric acid + 2 H+ + NADPH | cytosol | 1.2.1.- | WP_054342996.1 | -
GGGABAH: Gamma-glutamyl-gamma-aminobutyric acid hydrolase | Gamma-glutamyl-gamma aminobutyric acid + H2O -> 4-Aminobutanoate + L-Glutamate | cytosol | 3.5.1.94 | - | -
GGPTRCS: Gamma glutamyl putrescine synthase | ATP + L-Glutamate + Putrescine -> ADP + Gamma-glutamyl-putrescine + H+ + Phosphate | cytosol | 6.3.1.11 | WP_054342999.1 | -
GGPTRCO: Gamma glutamyl putrescine oxidase | Gamma-glutamyl-putrescine + H2O + O2 -> Gamma-glutamyl-gamma-butyraldehyde + Hydrogen peroxide + Ammonium | cytosol | - | WP_054343018.1 | -